trans-lycopene biosynthesis II (oxygenic phototrophs and green sulfur bacteria)

Organism: Micromonas pusilla CCMP1545
Source: MpusillaCyc enzyme list, placed on PMN pathways by enzyme name (computationally predicted pathway/genome database)

Steps:
1. 2 geranylgeranyl diphosphate => prephytoene diphosphate + diphosphate (EC 2.5.1.32; 2.5.1.32-RXN)
   no enzyme is linked to this step in the database
2. prephytoene diphosphate => 15-cis-phytoene + diphosphate (EC 2.5.1.32; RXNARA-8002)
   no enzyme is linked to this step in the database
3. 15-cis-phytoene + a plastoquinone => 15,9'-di-cis-phytofluene + a plastoquinol (RXN-12243)
   enzyme: 15-cis phytoene desaturase, encoded by MICPUC2.GENEWISE1PLUS.C_10302, MICPUC2.EUGENE.0000130192
   enzyme: 15-cis-phytoene desaturase, encoded by MICPUC2.GENEWISE1PLUS.C_130148, PM.C_1_T10426, MICPUC2.PG.C_160006
4. 15,9'-di-cis-phytofluene + a plastoquinone => 9,15,9'-tri-cis-ζ-carotene + a plastoquinol (RXN-12244)
   enzyme: 15-cis phytoene desaturase, encoded by MICPUC2.GENEWISE1PLUS.C_10302, MICPUC2.EUGENE.0000130192
   enzyme: 15-cis-phytoene desaturase, encoded by MICPUC2.GENEWISE1PLUS.C_130148, PM.C_1_T10426, MICPUC2.PG.C_160006
5. 9,15,9'-tri-cis-ζ-carotene <=> 9,9'-di-cis-ζ-carotene (EC 5.2.1.12; RXN-11354; spontaneous)
6. 9,9'-di-cis-ζ-carotene + an electron-transfer quinone => 7,9,9'-cis-neurosporene + an electron-transfer quinol (RXN-11356)
   no enzyme is linked to this step in the database
7. 7,9,9'-cis-neurosporene + an electron-transfer quinone => prolycopene + an electron-transfer quinol (RXN-11357)
   no enzyme is linked to this step in the database
8. prolycopene => all-trans-lycopene (EC 5.2.1.13; RXN-8042)
   enzyme: prolycopene isomerase, encoded by MICPUC2.PG.C_SCAFFOLD_15000113, E_GW1.1.1545.1, MICPUC2.GENEWISE1PLUS.C_10065, MICPUC2.EUGENE.0000010243

Genes (9): MICPUC2.GENEWISE1PLUS.C_10302, MICPUC2.GENEWISE1PLUS.C_130148, PM.C_1_T10426, MICPUC2.PG.C_160006, MICPUC2.EUGENE.0000130192, MICPUC2.PG.C_SCAFFOLD_15000113, E_GW1.1.1545.1, MICPUC2.GENEWISE1PLUS.C_10065, MICPUC2.EUGENE.0000010243

Identifier: PWY-6475
Pathway class: Lycopene Biosynthesis
Part of: superpathway of carotenoid biosynthesis in plants
Linked pathways: geranylgeranyl diphosphate -> geranylgeranyl diphosphate biosynthesis
Evidence in the reference record: computational

Summary (from the reference record of this pathway):
General Background all-trans-lycopene is a bright red carotenoid pigment and phytochemical found in many photosynthetic organisms. Its name is derived from the name of the tomato plant, Solanum lycopersicum, in which it is found in large amounts. all-trans-lycopene is an important intermediate in the biosynthesis of many carotenoids, which are responsible for pigmentation, photosynthesis, and photo-protection in plants, algae, and other photosynthetic organisms. About This Pathway The first committed step of carotenoid biosynthesis is that of the formation of 15-cis-phytoene from all-trans-geranyl-geranyl diphosphate. This conversion is in fact a two-step reaction catalyzed by the enzyme phytoene synthase. Bacteria and plants differ in their conversion of 15-cis-phytoene to all-trans-lycopene. This pathway describes the pathway found in plant and cyanobacteria, while the bacterial pathway is described in trans-lycopene biosynthesis I (bacteria). The first committed step of carotenoid biosynthesis is that of the formation of 15-cis-phytoene from all-trans-geranyl-geranyl diphosphate. This conversion is in fact a two-step reaction catalyzed by the enzyme phytoene synthase. In plants 15-cis-phytoene then undergoes a series of four desaturation reactions leading to the formation of all-trans-lycopene via 9,15,9'-tri-cis-ζ-carotene, 9,9'-di-cis-ζ-carotene and prolycopene. To catalyze this transofrmation, plants and cyanobacteria require two phylogenetically related desaturases and two isomerases, encoded by PDS, Z-ISO, ZDS and CRTISO. The first desaturase, phytoene desaturase (PDS), removes two hydrogens and introduces trans double bonds at 11 and 11', along with a cis bond at the 9 and 9' double bond positions, producing 9,15,9'-tri-cis-ζ-carotene which is isomerized at the 15-cis double bond to 9,9'-di-cis-ζ-carotene by ζ-carotene isomerase (Z-ISO). The downstream steps in the pathway are still under investigation. In one proposed route for all-trans-lycopene formation, the second desaturase, ζ-carotene desaturase (ZDS), removes two hydrogens and introduces cis double bonds at the 7 and 7' positions, leading to formation of conjugated cis double bonds at 7,9 and 7', 9'. Finally, the second isomerase, carotene isomerase (CRTISO), isomerizes the cis double bonds at 7,9 and 7', 9', producing all-trans-lycopene [PMID 18948076, 20335404]. The accumulation of prolycopene in tangerine tomato mutants [PMID 15557094], as well as the biochemical activities tested for CRTISO and ZDS support the existence of this branch of the pathway [PMID 18948076, 15557094]. However, in vitro enzymatic assays reveal that carotene isomerase (CRTISO) can also act directly on 7,9,9'-cis-neurosporene indicating that an isomerization of this intermediate might precede the second desaturation. If this is the case, then the following reaction from 9'-cis-neurosporene to 7',9'-cis-lycopene would be expected to be catalyzed by a ZDS enzyme. The final proposed step in this pathway has not been experimentally verified but researchers hypothesize that CRTISO would catalyze this alternate reaction that leads to the production of all-trans-lycopene [PMID 15557094]. Additional assays revealed that plants use oxidized plastoquinones as electron acceptors in the desaturation sequence. Further research will be required to determine whether different plant species use one or more of these alternative routes for producing all-trans-lycopene in vivo.
